Organism: Mus musculus (translated from human by orthology)
Evidence: text mining, prediction, high-throughput screens or automatic expansion of pathway diagrams; not curated as such by hand

Text-mined or predicted regulation:
1. Transcription factors without a cited paper, each regulates transcription of [this gene product]: Ctcf [ENCODE-proximal, HOCOMOCO, JASPAR, PAZAR, DoRothEA confidence C]; E2f4, Egr1, Esr1, Sox2, Znf263 [PAZAR, DoRothEA confidence D]

Target: Or2l13
Identifier: Q8VGX2